MapMan bin: Protein homeostasis > ubiquitin-proteasome system > 26S proteasome > 19S regulatory particle > base subcomplex > regulatory component RPN2
Species: Glycine max
Database: MapMan bin assignment (MapMan store resource 533)
Identifier: 19.2.5.2.1.8
Parent bin: Protein homeostasis > ubiquitin-proteasome system > 26S proteasome > 19S regulatory particle > base subcomplex

Genes assigned to this bin (2):
- LOC100790425 (26S proteasome non-ATPase regulatory subunit 1 homolog A)
- LOC100817941 (26S proteasome non-ATPase regulatory subunit 1 homolog A)
